GDP-L-fucose biosynthesis via de novo pathway in Collichthys lucidus

Class: Nucleotide-sugar biosynthesis. Proteins placed by automatic annotation (unreviewed entries).

Other members. Genes: D9C73_009030 (A0A4U5UJI7), D9C73_009040 (A0A4U5UJJ6), D9C73_009036 (A0A4U5UJL9), D9C73_009170 (A0A4U5UJW3), D9C73_009034 (A0A4U5UKZ0), D9C73_009171 (A0A4U5UL43), D9C73_025974 (A0A4U5VT01), D9C73_009035 (A0A4V6AP16), D9C73_009155 (A0A4V6AQA9)
